Organism: Dyadobacter soli. Proteins placed by automatic annotation (unreviewed entries).

Sub-pathway: L-histidine from 5-phospho-alpha-D-ribose 1-diphosphate
Step 1 of 9: ATP phosphoribosyltransferase (EC 2.4.2.17). Genes: hisG (SAMN04487996_11075, A0A1G7KCL6)
  1-(5-phospho-beta-D-ribosyl)-ATP + diphosphate = 5-phospho-alpha-D-ribose 1-diphosphate + ATP [RHEA:18473]
Step 3 of 9: phosphoribosyl-AMP cyclohydrolase (EC 3.5.4.19); phosphoribosyl-ATP diphosphatase (EC 3.6.1.31). Genes: hisI (SAMN04487996_10948, A0A1G7IN50)
  1-(5-phospho-beta-D-ribosyl)-5'-AMP + H2O = 1-(5-phospho-beta-D-ribosyl)-5-[(5-phospho-beta-D-ribosylamino)methylideneamino]imidazole-4-carboxamide [RHEA:20049]
  1-(5-phospho-beta-D-ribosyl)-ATP + H2O = 1-(5-phospho-beta-D-ribosyl)-5'-AMP + diphosphate + H(+) [RHEA:22828]
Step 4 of 9: 1-(5-phosphoribosyl)-5-[(5-phosphoribosylamino)methylideneamino]imidazole-4-carboxamide isomerase (EC 5.3.1.16). Genes: hisA (SAMN04487996_10946, A0A1G7IN39)
  1-(5-phospho-beta-D-ribosyl)-5-[(5-phospho-beta-D-ribosylamino)methylideneamino]imidazole-4-carboxamide = 5-[(5-phospho-1-deoxy-D-ribulos-1-ylimino)methylamino]-1-(5-phospho-beta-D-ribosyl)imidazole-4-carboxamide [RHEA:15469]
Step 5 of 9: imidazole glycerol-phosphate synthase (EC 4.3.2.10). Genes: hisF (SAMN04487996_10947, A0A1G7IN82)
  5-[(5-phospho-1-deoxy-D-ribulos-1-ylimino)methylamino]-1-(5-phospho-beta-D-ribosyl)imidazole-4-carboxamide + L-glutamine = D-erythro-1-(imidazol-4-yl)glycerol 3-phosphate + 5-amino-1-(5-phospho-beta-D-ribosyl)imidazole-4-carboxamide + L-glutamate + H(+) [RHEA:24793]
Step 5 of 9: imidazole glycerol-phosphate synthase (EC 4.3.2.10); glutaminase (EC 3.5.1.2). Genes: hisH (SAMN04487996_10945, A0A1G7IMY2)
  5-[(5-phospho-1-deoxy-D-ribulos-1-ylimino)methylamino]-1-(5-phospho-beta-D-ribosyl)imidazole-4-carboxamide + L-glutamine = D-erythro-1-(imidazol-4-yl)glycerol 3-phosphate + 5-amino-1-(5-phospho-beta-D-ribosyl)imidazole-4-carboxamide + L-glutamate + H(+) [RHEA:24793]
  L-glutamine + H2O = L-glutamate + NH4(+) [RHEA:15889]
Step 6 of 9: imidazoleglycerol-phosphate dehydratase (EC 4.2.1.19); histidinol-phosphatase (EC 3.1.3.15). Genes: hisB (SAMN04487996_104198, A0A1G7BGK8)
  D-erythro-1-(imidazol-4-yl)glycerol 3-phosphate = 3-(imidazol-4-yl)-2-oxopropyl phosphate + H2O [RHEA:11040]
  L-histidinol phosphate + H2O = L-histidinol + phosphate [RHEA:14465]
Step 7 of 9: histidinol-phosphate transaminase (EC 2.6.1.9). Genes: hisC (SAMN04487996_11079, A0A1G7KC43)
  L-histidinol phosphate + 2-oxoglutarate = 3-(imidazol-4-yl)-2-oxopropyl phosphate + L-glutamate [RHEA:23744]
Step 9 of 9: histidinol dehydrogenase (EC 1.1.1.23). Genes: hisD (SAMN04487996_11076, A0A1G7KCB9)
  L-histidinol + 2 NAD(+) + H2O = L-histidine + 2 NADH + 3 H(+) [RHEA:20641]

Pathway: L-histidine biosynthesis (amino-acid biosynthesis) in Dyadobacter soli.
